RNA processing > mRNA silencing > miRNA pathway > DCL1-HYL1 miRNA biogenesis complex > endoribonuclease component DCL1
Gossypium hirsutum, MapMan bin assignment (PLAZA 5.0)

Identifier: 16.9.2.1.1
Parent bin: RNA processing > mRNA silencing > miRNA pathway > DCL1-HYL1 miRNA biogenesis complex

Genes assigned to this bin (2):
- Gohir.D07G138400
- Gohir.A07G133700
